N(7)-methylguanine-tRNA biosynthesis in Didymella exigua CBS 183.55

Class: tRNA modification. Proteins placed by automatic annotation (unreviewed entries).

Member: tRNA (guanine(46)-N(7))-methyltransferase (EC 2.1.1.33). Genes: TRM8 (M421DRAFT_72366, A0A6A5RD37)
  guanosine(46) in tRNA + S-adenosyl-L-methionine = N(7)-methylguanosine(46) in tRNA + S-adenosyl-L-homocysteine [RHEA:42708]
Other members. Genes: M421DRAFT_417201 (A0A6A5RYP6)
